Organism: Streptomyces bingchenggensis BCW-1. Proteins placed by automatic annotation (unreviewed entries).

Sub-pathway: UDP-alpha-D-glucuronate from UDP-alpha-D-glucose
Step 1 of 1: UDP-glucose 6-dehydrogenase (EC 1.1.1.22). Genes: SBI_04511 (D7BVN0)
  UDP-alpha-D-glucose + 2 NAD(+) + H2O = UDP-alpha-D-glucuronate + 2 NADH + 3 H(+) [RHEA:23596]

Pathway: UDP-alpha-D-glucuronate biosynthesis (nucleotide-sugar biosynthesis) in Streptomyces bingchenggensis BCW-1.
